Organism: Rattus norvegicus (translated from human by orthology)
Evidence: text mining, prediction, high-throughput screens or automatic expansion of pathway diagrams; not curated as such by hand

Text-mined or predicted regulation:
1. Transcription factors without a cited paper, each regulates transcription of [this gene product]: A0A8I5ZMQ8, Foxa1, Foxp1, Gata3 [PAZAR, DoRothEA confidence D]; A0A8I6GBK7, Esrra, Myod1, Zfp1007l1, Zfp273l-ps1 [ReMap, DoRothEA confidence D]; A6ILF7, B0BMU5, Bcl11a, Ep300, Jund, Max, Rad21, Sp1, Taf7, Tcf12 [ENCODE-distal]; Egr1 [ENCODE-distal, PAZAR, DoRothEA confidence D]; Gata2 [JASPAR, PAZAR, DoRothEA confidence C]; Spi1 [ARACNe-GTEx, PAZAR, DoRothEA confidence D]; Tfap2c [PAZAR, ReMap, DoRothEA confidence B]

Target: Adora1
Identifier: P25099
Protein name: Adenosine receptor A1